L-homocysteine biosynthesis in Thalassospira alkalitolerans

Class: Amino-acid biosynthesis. Proteins placed by automatic annotation (unreviewed entries).

Sub-pathway: L-homocysteine from S-adenosyl-L-homocysteine
Step 1 of 1: adenosylhomocysteinase (EC 3.13.2.1). Genes: ahcY (TALK_02565, A0A1Y2LJF2)
  S-adenosyl-L-homocysteine + H2O = L-homocysteine + adenosine [RHEA:21708]
